Dimethylallyl diphosphate biosynthesis in Rothia nasimurium

Class: Isoprenoid biosynthesis. Proteins placed by automatic annotation (unreviewed entries).

Sub-pathway: dimethylallyl diphosphate from (2E)-4-hydroxy-3-methylbutenyl diphosphate
Step 1 of 1: 4-hydroxy-3-methylbut-2-enyl diphosphate reductase (EC 1.17.7.4). Genes: ispH (A7979_09390, A0A1Y1RSB9)
  dimethylallyl diphosphate + 2 oxidized [2Fe-2S]-[ferredoxin] + H2O = (2E)-4-hydroxy-3-methylbut-2-enyl diphosphate + 2 reduced [2Fe-2S]-[ferredoxin] + 2 H(+) [RHEA:24825]
  isopentenyl diphosphate + 2 oxidized [2Fe-2S]-[ferredoxin] + H2O = (2E)-4-hydroxy-3-methylbut-2-enyl diphosphate + 2 reduced [2Fe-2S]-[ferredoxin] + 2 H(+) [RHEA:24488]
